One carbon pool by folate - Ehrlichia sennetsu
KEGG pathway nse00670
Organism: Ehrlichia sennetsu (Prokaryotes > Bacteria > Alphaproteobacteria > Ehrlichia)
Genes are placed on KEGG's reference pathway by orthology. The organism may not use every step.
Class: Metabolism > Metabolism of cofactors and vitamins

[C1-unit interconversion, prokaryotes (module M00140, partly present)]
(1) Tetrahydrofolate <=> 5,10-Methylenetetrahydrofolate. 5,10-Methylenetetrahydrofolate + Glycine + H2O <=> Tetrahydrofolate + L-Serine (R00945, EC 2.1.2.1). Catalysed by glycine hydroxymethyltransferase: glyA (NSE_0218).
(2) 5,10-Methylenetetrahydrofolate <=> 5,10-Methenyltetrahydrofolate. 5,10-Methylenetetrahydrofolate + NADP+ <=> 5,10-Methenyltetrahydrofolate + NADPH (R01220, EC 1.5.1.5). Catalysed by methylenetetrahydrofolate dehydrogenase (NADP+) / methenyltetrahydrofolate cyclohydrolase: folD (NSE_0821).
(3) 5,10-Methenyltetrahydrofolate <=> 10-Formyltetrahydrofolate. 5,10-Methenyltetrahydrofolate + H2O <=> 10-Formyltetrahydrofolate + H+ (R01655, EC 3.5.4.9). Catalysed by methylenetetrahydrofolate dehydrogenase (NADP+) / methenyltetrahydrofolate cyclohydrolase: folD.
(4) 10-Formyltetrahydrofolate <=> Tetrahydrofolate. Reaction R00943. No gene is listed for this step.

[Further reactions]
  5,10-Methylenetetrahydrofolate <=> Tetrahydrofolate. 5,10-Methylenetetrahydrofolate + dUMP + NADPH + H+ <=> Tetrahydrofolate + dTMP + NADP+ (R06613, EC 2.1.1.148). Catalysed by thymidylate synthase (FAD): thyX (NSE_0163).
  Folinic acid => 5,10-Methenyltetrahydrofolate. ATP + Folinic acid + H+ <=> ADP + Orthophosphate + 5,10-Methenyltetrahydrofolate (R02301, EC 6.3.3.2). Catalysed by 5-formyltetrahydrofolate cyclo-ligase: NSE_0133.
  5,10-Methenyltetrahydrofolate => Tetrahydrofolate. 5'-Phosphoribosylglycinamide + 5,10-Methenyltetrahydrofolate + H2O <=> 5'-Phosphoribosyl-N-formylglycinamide + Tetrahydrofolate (R04326, EC 2.1.2.2). Catalysed by phosphoribosylglycinamide formyltransferase 1: purN (NSE_0474).
  10-Formyltetrahydrofolate => Tetrahydrofolate. L-Methionyl-tRNA + 10-Formyltetrahydrofolate <=> Tetrahydrofolate + N-Formylmethionyl-tRNA (R03940, EC 2.1.2.9). Catalysed by methionyl-tRNA formyltransferase: fmt (NSE_0094).
  10-Formyltetrahydrofolate <=> Tetrahydrofolate. 10-Formyltetrahydrofolate + 5'-Phosphoribosylglycinamide <=> Tetrahydrofolate + 5'-Phosphoribosyl-N-formylglycinamide (R04325, EC 2.1.2.2). Catalysed by phosphoribosylglycinamide formyltransferase 1: purN.
  10-Formyltetrahydrofolate <=> Tetrahydrofolate. 10-Formyltetrahydrofolate + 1-(5'-Phosphoribosyl)-5-amino-4-imidazolecarboxamide <=> Tetrahydrofolate + 1-(5'-Phosphoribosyl)-5-formamido-4-imidazolecarboxamide (R04560, EC 2.1.2.3). Catalysed by phosphoribosylaminoimidazolecarboxamide formyltransferase / IMP cyclohydrolase: purH (NSE_0185).
